Organism: Kalanchoe marnieriana
Source: PlantRegMap (part 2 of 2)
Method: promoter scan with the factor's binding motif, no further support

Genes with the motif in their promoter, continued:
Kalax.0237s0030, Kalax.0238s0004, Kalax.0238s0012, Kalax.0238s0015, Kalax.0239s0003, Kalax.0239s0017, Kalax.0239s0032, Kalax.0239s0059, Kalax.0240s0018, Kalax.0240s0019, Kalax.0241s0003, Kalax.0241s0009, Kalax.0241s0026, Kalax.0241s0040, Kalax.0241s0050, Kalax.0241s0053, Kalax.0241s0070, Kalax.0242s0020, Kalax.0243s0022, Kalax.0244s0014, Kalax.0244s0015, Kalax.0244s0026, Kalax.0244s0027, Kalax.0244s0041, Kalax.0245s0005,
Kalax.0245s0042, Kalax.0245s0046, Kalax.0246s0024, Kalax.0247s0020, Kalax.0247s0022, Kalax.0247s0027, Kalax.0248s0007, Kalax.0248s0019, Kalax.0248s0047, Kalax.0248s0060, Kalax.0249s0025, Kalax.0249s0030, Kalax.0249s0033, Kalax.0249s0049, Kalax.0250s0013, Kalax.0250s0017, Kalax.0250s0035, Kalax.0250s0037, Kalax.0250s0038, Kalax.0250s0051, Kalax.0251s0017, Kalax.0251s0019, Kalax.0251s0024, Kalax.0252s0002, Kalax.0252s0003,
Kalax.0252s0021, Kalax.0252s0023, Kalax.0252s0036, Kalax.0253s0001, Kalax.0253s0005, Kalax.0253s0052, Kalax.0253s0063, Kalax.0254s0008, Kalax.0254s0009, Kalax.0254s0029, Kalax.0256s0026, Kalax.0257s0020, Kalax.0258s0003, Kalax.0258s0014, Kalax.0258s0031, Kalax.0258s0034, Kalax.0258s0071, Kalax.0258s0074, Kalax.0259s0009, Kalax.0259s0022, Kalax.0260s0009, Kalax.0260s0015, Kalax.0261s0001, Kalax.0261s0021, Kalax.0261s0031,
Kalax.0261s0032, Kalax.0262s0011, Kalax.0262s0036, Kalax.0262s0052, Kalax.0263s0028, Kalax.0263s0065, Kalax.0263s0071, Kalax.0264s0022, Kalax.0265s0018, Kalax.0265s0053, Kalax.0266s0007, Kalax.0266s0044, Kalax.0267s0023, Kalax.0268s0017, Kalax.0268s0046, Kalax.0268s0052, Kalax.0269s0003, Kalax.0269s0014, Kalax.0269s0033, Kalax.0270s0014, Kalax.0270s0031, Kalax.0270s0033, Kalax.0270s0034, Kalax.0271s0010, Kalax.0271s0032,
Kalax.0272s0010, Kalax.0273s0001, Kalax.0273s0007, Kalax.0273s0012, Kalax.0273s0017, Kalax.0273s0060, Kalax.0274s0018, Kalax.0275s0002, Kalax.0275s0044, Kalax.0276s0023, Kalax.0276s0026, Kalax.0276s0027, Kalax.0277s0012, Kalax.0277s0013, Kalax.0277s0017, Kalax.0277s0018, Kalax.0277s0026, Kalax.0277s0029, Kalax.0277s0040, Kalax.0277s0046, Kalax.0279s0010, Kalax.0279s0045, Kalax.0279s0053, Kalax.0280s0032, Kalax.0280s0033,
Kalax.0280s0049, Kalax.0280s0054, Kalax.0281s0008, Kalax.0281s0025, Kalax.0281s0034, Kalax.0283s0022, Kalax.0283s0030, Kalax.0284s0016, Kalax.0284s0040, Kalax.0285s0028, Kalax.0285s0044, Kalax.0285s0058, Kalax.0286s0019, Kalax.0286s0031, Kalax.0286s0042, Kalax.0288s0020, Kalax.0289s0006, Kalax.0289s0048, Kalax.0290s0019, Kalax.0290s0027, Kalax.0290s0037, Kalax.0291s0007, Kalax.0291s0043, Kalax.0292s0024, Kalax.0293s0007,
Kalax.0293s0016, Kalax.0293s0031, Kalax.0294s0001, Kalax.0294s0038, Kalax.0296s0015, Kalax.0296s0030, Kalax.0296s0033, Kalax.0297s0020, Kalax.0297s0037, Kalax.0297s0052, Kalax.0298s0065, Kalax.0298s0069, Kalax.0299s0009, Kalax.0299s0018, Kalax.0299s0024, Kalax.0299s0032, Kalax.0299s0037, Kalax.0300s0032, Kalax.0300s0034, Kalax.0300s0043, Kalax.0302s0022, Kalax.0302s0051, Kalax.0302s0052, Kalax.0304s0024, Kalax.0304s0027,
Kalax.0305s0016, Kalax.0305s0020, Kalax.0305s0034, Kalax.0305s0044, Kalax.0306s0023, Kalax.0306s0036, Kalax.0307s0030, Kalax.0307s0036, Kalax.0308s0017, Kalax.0310s0016, Kalax.0310s0031, Kalax.0310s0033, Kalax.0310s0050, Kalax.0310s0053, Kalax.0311s0007, Kalax.0311s0021, Kalax.0311s0052, Kalax.0312s0001, Kalax.0312s0013, Kalax.0312s0017, Kalax.0313s0031, Kalax.0313s0038, Kalax.0313s0040, Kalax.0314s0030, Kalax.0314s0041,
Kalax.0315s0025, Kalax.0316s0002, Kalax.0316s0024, Kalax.0316s0041, Kalax.0316s0045, Kalax.0317s0015, Kalax.0317s0024, Kalax.0318s0005, Kalax.0318s0009, Kalax.0318s0014, Kalax.0319s0045, Kalax.0319s0049, Kalax.0319s0055, Kalax.0320s0012, Kalax.0320s0047, Kalax.0322s0013, Kalax.0322s0027, Kalax.0322s0057, Kalax.0322s0062, Kalax.0323s0004, Kalax.0323s0008, Kalax.0323s0009, Kalax.0323s0024, Kalax.0324s0020, Kalax.0324s0023,
Kalax.0324s0024, Kalax.0324s0028, Kalax.0325s0002, Kalax.0325s0016, Kalax.0325s0017, Kalax.0326s0003, Kalax.0326s0023, Kalax.0328s0021, Kalax.0328s0027, Kalax.0328s0048, Kalax.0329s0009, Kalax.0329s0038, Kalax.0330s0036, Kalax.0330s0040, Kalax.0331s0028, Kalax.0332s0026, Kalax.0333s0009, Kalax.0333s0024, Kalax.0333s0061, Kalax.0334s0002, Kalax.0334s0009, Kalax.0334s0022, Kalax.0334s0031, Kalax.0334s0038, Kalax.0334s0041,
Kalax.0334s0042, Kalax.0335s0040, Kalax.0336s0009, Kalax.0336s0028, Kalax.0338s0013, Kalax.0338s0014, Kalax.0338s0029, Kalax.0341s0002, Kalax.0341s0037, Kalax.0341s0044, Kalax.0341s0055, Kalax.0342s0007, Kalax.0342s0010, Kalax.0342s0013, Kalax.0342s0024, Kalax.0344s0008, Kalax.0344s0015, Kalax.0344s0018, Kalax.0345s0023, Kalax.0345s0047, Kalax.0345s0055, Kalax.0345s0058, Kalax.0346s0015, Kalax.0346s0020, Kalax.0347s0013,
Kalax.0347s0051, Kalax.0348s0012, Kalax.0350s0013, Kalax.0350s0014, Kalax.0350s0030, Kalax.0351s0008, Kalax.0351s0014, Kalax.0351s0015, Kalax.0351s0022, Kalax.0351s0030, Kalax.0352s0030, Kalax.0352s0042, Kalax.0354s0010, Kalax.0354s0016, Kalax.0354s0023, Kalax.0354s0038, Kalax.0355s0010, Kalax.0355s0026, Kalax.0355s0030, Kalax.0355s0034, Kalax.0356s0021, Kalax.0356s0023, Kalax.0356s0028, Kalax.0357s0022, Kalax.0357s0028,
Kalax.0358s0012, Kalax.0358s0019, Kalax.0359s0013, Kalax.0359s0032, Kalax.0360s0004, Kalax.0360s0038, Kalax.0360s0050, Kalax.0360s0057, Kalax.0363s0001, Kalax.0363s0015, Kalax.0363s0034, Kalax.0363s0040, Kalax.0364s0007, Kalax.0364s0025, Kalax.0366s0010, Kalax.0366s0025, Kalax.0366s0042, Kalax.0369s0031, Kalax.0370s0028, Kalax.0370s0029, Kalax.0371s0001, Kalax.0371s0041, Kalax.0374s0006, Kalax.0374s0028, Kalax.0375s0015,
Kalax.0375s0026, Kalax.0375s0028, Kalax.0375s0029, Kalax.0375s0032, Kalax.0375s0041, Kalax.0376s0001, Kalax.0376s0002, Kalax.0376s0009, Kalax.0376s0017, Kalax.0377s0014, Kalax.0377s0033, Kalax.0377s0038, Kalax.0378s0008, Kalax.0378s0015, Kalax.0380s0003, Kalax.0380s0015, Kalax.0380s0019, Kalax.0382s0013, Kalax.0383s0030, Kalax.0383s0037, Kalax.0386s0006, Kalax.0386s0007, Kalax.0386s0019, Kalax.0387s0004, Kalax.0388s0033,
Kalax.0389s0025, Kalax.0390s0009, Kalax.0391s0019, Kalax.0391s0023, Kalax.0392s0014, Kalax.0392s0017, Kalax.0393s0012, Kalax.0393s0023, Kalax.0394s0001, Kalax.0394s0018, Kalax.0394s0038, Kalax.0394s0039, Kalax.0394s0050, Kalax.0396s0038, Kalax.0396s0048, Kalax.0396s0049, Kalax.0397s0022, Kalax.0397s0030, Kalax.0398s0007, Kalax.0398s0025, Kalax.0401s0019, Kalax.0402s0026, Kalax.0404s0001, Kalax.0404s0006, Kalax.0404s0015,
Kalax.0405s0011, Kalax.0406s0001, Kalax.0406s0026, Kalax.0407s0003, Kalax.0407s0011, Kalax.0407s0017, Kalax.0407s0032, Kalax.0408s0019, Kalax.0408s0027, Kalax.0408s0035, Kalax.0408s0038, Kalax.0409s0006, Kalax.0409s0015, Kalax.0409s0033, Kalax.0410s0004, Kalax.0410s0023, Kalax.0410s0028, Kalax.0410s0038, Kalax.0411s0032, Kalax.0412s0003, Kalax.0412s0015, Kalax.0414s0002, Kalax.0414s0027, Kalax.0416s0016, Kalax.0416s0023,
Kalax.0418s0001, Kalax.0418s0037, Kalax.0418s0039, Kalax.0419s0001, Kalax.0419s0008, Kalax.0420s0052, Kalax.0421s0002, Kalax.0421s0007, Kalax.0421s0054, Kalax.0423s0003, Kalax.0424s0006, Kalax.0424s0012, Kalax.0424s0021, Kalax.0425s0012, Kalax.0426s0002, Kalax.0426s0019, Kalax.0427s0013, Kalax.0428s0001, Kalax.0428s0007, Kalax.0429s0003, Kalax.0429s0012, Kalax.0430s0010, Kalax.0430s0022, Kalax.0431s0008, Kalax.0432s0022,
Kalax.0434s0006, Kalax.0434s0009, Kalax.0434s0017, Kalax.0434s0022, Kalax.0435s0013, Kalax.0436s0013, Kalax.0439s0033, Kalax.0439s0046, Kalax.0439s0049, Kalax.0440s0021, Kalax.0442s0003, Kalax.0442s0012, Kalax.0442s0014, Kalax.0442s0019, Kalax.0442s0020, Kalax.0442s0051, Kalax.0445s0011, Kalax.0445s0045, Kalax.0446s0023, Kalax.0447s0005, Kalax.0447s0015, Kalax.0448s0023, Kalax.0448s0024, Kalax.0449s0013, Kalax.0451s0027,
Kalax.0451s0035, Kalax.0451s0047, Kalax.0451s0055, Kalax.0454s0018, Kalax.0454s0023, Kalax.0456s0007, Kalax.0456s0013, Kalax.0456s0024, Kalax.0457s0007, Kalax.0457s0013, Kalax.0457s0032, Kalax.0458s0025, Kalax.0458s0035, Kalax.0459s0016, Kalax.0461s0025, Kalax.0461s0032, Kalax.0462s0009, Kalax.0462s0017, Kalax.0462s0032, Kalax.0462s0041, Kalax.0465s0020, Kalax.0465s0021, Kalax.0466s0011, Kalax.0467s0003, Kalax.0468s0012,
Kalax.0468s0015, Kalax.0468s0016, Kalax.0469s0008, Kalax.0469s0014, Kalax.0470s0035, Kalax.0471s0028, Kalax.0471s0032, Kalax.0472s0013, Kalax.0473s0030, Kalax.0474s0004, Kalax.0474s0020, Kalax.0474s0025, Kalax.0475s0024, Kalax.0476s0048, Kalax.0476s0049, Kalax.0477s0011, Kalax.0477s0012, Kalax.0479s0014, Kalax.0480s0022, Kalax.0481s0001, Kalax.0481s0010, Kalax.0481s0022, Kalax.0481s0027, Kalax.0482s0003, Kalax.0483s0005,
Kalax.0483s0020, Kalax.0483s0021, Kalax.0483s0030, Kalax.0484s0020, Kalax.0485s0010, Kalax.0485s0026, Kalax.0485s0040, Kalax.0486s0003, Kalax.0487s0003, Kalax.0487s0012, Kalax.0487s0014, Kalax.0489s0012, Kalax.0490s0012, Kalax.0490s0027, Kalax.0491s0013, Kalax.0492s0010, Kalax.0492s0040, Kalax.0493s0004, Kalax.0493s0013, Kalax.0493s0037, Kalax.0493s0038, Kalax.0493s0039, Kalax.0493s0040, Kalax.0493s0048, Kalax.0494s0008,
Kalax.0494s0016, Kalax.0495s0002, Kalax.0495s0004, Kalax.0497s0009, Kalax.0497s0011, Kalax.0497s0012, Kalax.0498s0019, Kalax.0500s0005, Kalax.0501s0004, Kalax.0501s0013, Kalax.0502s0014, Kalax.0502s0026, Kalax.0503s0010, Kalax.0503s0027, Kalax.0503s0031, Kalax.0505s0007, Kalax.0507s0002, Kalax.0510s0014, Kalax.0510s0037, Kalax.0511s0005, Kalax.0511s0006, Kalax.0513s0008, Kalax.0513s0009, Kalax.0513s0021, Kalax.0515s0021,
Kalax.0517s0020, Kalax.0520s0004, Kalax.0520s0008, Kalax.0520s0013, Kalax.0522s0035, Kalax.0523s0004, Kalax.0524s0020, Kalax.0527s0008, Kalax.0528s0015, Kalax.0529s0001, Kalax.0529s0027, Kalax.0530s0021, Kalax.0530s0022, Kalax.0530s0023, Kalax.0532s0004, Kalax.0532s0014, Kalax.0534s0012, Kalax.0535s0008, Kalax.0536s0005, Kalax.0536s0014, Kalax.0538s0011, Kalax.0540s0007, Kalax.0540s0015, Kalax.0541s0024, Kalax.0541s0033,
Kalax.0544s0011, Kalax.0544s0036, Kalax.0544s0037, Kalax.0545s0012, Kalax.0545s0017, Kalax.0550s0026, Kalax.0551s0018, Kalax.0552s0003, Kalax.0552s0016, Kalax.0552s0024, Kalax.0553s0005, Kalax.0553s0012, Kalax.0553s0014, Kalax.0554s0028, Kalax.0555s0029, Kalax.0556s0021, Kalax.0558s0003, Kalax.0558s0015, Kalax.0559s0010, Kalax.0559s0011, Kalax.0564s0002, Kalax.0564s0019, Kalax.0565s0024, Kalax.0566s0009, Kalax.0567s0030,
Kalax.0568s0008, Kalax.0569s0012, Kalax.0570s0009, Kalax.0571s0008, Kalax.0571s0016, Kalax.0571s0018, Kalax.0572s0019, Kalax.0573s0022, Kalax.0574s0004, Kalax.0574s0021, Kalax.0575s0006, Kalax.0575s0024, Kalax.0576s0004, Kalax.0577s0001, Kalax.0577s0023, Kalax.0579s0018, Kalax.0579s0028, Kalax.0580s0001, Kalax.0581s0004, Kalax.0581s0005, Kalax.0582s0003, Kalax.0583s0004, Kalax.0584s0005, Kalax.0584s0023, Kalax.0585s0005,
Kalax.0585s0018, Kalax.0585s0021, Kalax.0586s0025, Kalax.0587s0013, Kalax.0588s0025, Kalax.0590s0006, Kalax.0590s0008, Kalax.0591s0011, Kalax.0593s0017, Kalax.0593s0022, Kalax.0595s0001, Kalax.0596s0023, Kalax.0596s0030, Kalax.0596s0032, Kalax.0597s0006, Kalax.0598s0001, Kalax.0598s0002, Kalax.0598s0007, Kalax.0598s0008, Kalax.0598s0009, Kalax.0599s0003, Kalax.0599s0009, Kalax.0600s0008, Kalax.0600s0018, Kalax.0601s0003,
Kalax.0601s0007, Kalax.0601s0012, Kalax.0601s0021, Kalax.0601s0022, Kalax.0604s0014, Kalax.0604s0017, Kalax.0605s0001, Kalax.0605s0013, Kalax.0606s0003, Kalax.0606s0023, Kalax.0606s0026, Kalax.0608s0028, Kalax.0611s0008, Kalax.0611s0009, Kalax.0611s0020, Kalax.0612s0015, Kalax.0613s0018, Kalax.0613s0019, Kalax.0614s0019, Kalax.0615s0011, Kalax.0617s0012, Kalax.0618s0013, Kalax.0618s0021, Kalax.0619s0003, Kalax.0619s0005,
Kalax.0619s0006, Kalax.0619s0020, Kalax.0622s0014, Kalax.0623s0009, Kalax.0625s0016, Kalax.0626s0017, Kalax.0626s0018, Kalax.0627s0011, Kalax.0632s0001, Kalax.0632s0015, Kalax.0632s0017, Kalax.0633s0009, Kalax.0634s0013, Kalax.0635s0018, Kalax.0636s0005, Kalax.0636s0030, Kalax.0637s0001, Kalax.0637s0018, Kalax.0638s0003, Kalax.0638s0013, Kalax.0641s0004, Kalax.0643s0025, Kalax.0643s0031, Kalax.0644s0024, Kalax.0645s0016,
Kalax.0646s0019, Kalax.0646s0027, Kalax.0648s0014, Kalax.0649s0009, Kalax.0650s0005, Kalax.0651s0011, Kalax.0653s0027, Kalax.0653s0028, Kalax.0655s0018, Kalax.0655s0020, Kalax.0657s0004, Kalax.0658s0018, Kalax.0659s0015, Kalax.0660s0004, Kalax.0660s0008, Kalax.0660s0016, Kalax.0666s0001, Kalax.0666s0002, Kalax.0667s0009, Kalax.0668s0005, Kalax.0669s0002, Kalax.0669s0007, Kalax.0669s0010, Kalax.0669s0011, Kalax.0669s0013,
Kalax.0669s0015, Kalax.0669s0025, Kalax.0670s0011, Kalax.0672s0015, Kalax.0672s0016, Kalax.0672s0028, Kalax.0675s0011, Kalax.0677s0019, Kalax.0677s0022, Kalax.0678s0018, Kalax.0679s0010, Kalax.0680s0007, Kalax.0680s0016, Kalax.0683s0015, Kalax.0684s0014, Kalax.0685s0001, Kalax.0685s0019, Kalax.0688s0008, Kalax.0691s0007, Kalax.0692s0004, Kalax.0692s0006, Kalax.0692s0010, Kalax.0695s0003, Kalax.0695s0008, Kalax.0698s0003,
Kalax.0698s0013, Kalax.0702s0006, Kalax.0703s0018, Kalax.0706s0006, Kalax.0708s0009, Kalax.0708s0014, Kalax.0711s0003, Kalax.0711s0019, Kalax.0712s0002, Kalax.0712s0003, Kalax.0712s0009, Kalax.0714s0002, Kalax.0714s0006, Kalax.0715s0007, Kalax.0715s0012, Kalax.0717s0004, Kalax.0718s0001, Kalax.0722s0027, Kalax.0723s0009, Kalax.0723s0010, Kalax.0725s0005, Kalax.0728s0009, Kalax.0728s0010, Kalax.0729s0019, Kalax.0730s0007,
Kalax.0731s0004, Kalax.0731s0006, Kalax.0731s0007, Kalax.0732s0007, Kalax.0732s0011, Kalax.0734s0012, Kalax.0735s0004, Kalax.0735s0019, Kalax.0736s0016, Kalax.0737s0004, Kalax.0738s0020, Kalax.0739s0011, Kalax.0740s0010, Kalax.0741s0004, Kalax.0741s0008, Kalax.0742s0010, Kalax.0743s0003, Kalax.0745s0004, Kalax.0747s0014, Kalax.0747s0018, Kalax.0747s0022, Kalax.0747s0025, Kalax.0749s0015, Kalax.0750s0015, Kalax.0752s0012,
Kalax.0752s0030, Kalax.0753s0007, Kalax.0755s0010, Kalax.0756s0007, Kalax.0758s0014, Kalax.0758s0018, Kalax.0763s0002, Kalax.0765s0003, Kalax.0767s0002, Kalax.0767s0017, Kalax.0768s0010, Kalax.0771s0013, Kalax.0772s0003, Kalax.0773s0006, Kalax.0773s0010, Kalax.0773s0014, Kalax.0773s0028, Kalax.0774s0005, Kalax.0775s0009, Kalax.0776s0013, Kalax.0778s0004, Kalax.0779s0007, Kalax.0781s0020, Kalax.0782s0007, Kalax.0785s0014,
Kalax.0787s0012, Kalax.0787s0017, Kalax.0788s0013, Kalax.0790s0004, Kalax.0790s0007, Kalax.0792s0002, Kalax.0792s0004, Kalax.0793s0017, Kalax.0796s0013, Kalax.0797s0009, Kalax.0798s0004, Kalax.0804s0013, Kalax.0808s0001, Kalax.0810s0002, Kalax.0811s0008, Kalax.0811s0009, Kalax.0811s0013, Kalax.0813s0004, Kalax.0819s0003, Kalax.0820s0018, Kalax.0821s0002, Kalax.0824s0008, Kalax.0825s0001, Kalax.0825s0006, Kalax.0825s0010,
Kalax.0830s0008, Kalax.0832s0008, Kalax.0837s0017, Kalax.0838s0002, Kalax.0844s0007, Kalax.0844s0011, Kalax.0844s0014, Kalax.0847s0003, Kalax.0847s0011, Kalax.0847s0020, Kalax.0848s0002, Kalax.0848s0008, Kalax.0849s0008, Kalax.0850s0010, Kalax.0850s0011, Kalax.0854s0002, Kalax.0856s0002, Kalax.0857s0012, Kalax.0858s0012, Kalax.0859s0011, Kalax.0860s0006, Kalax.0861s0001, Kalax.0862s0009, Kalax.0863s0001, Kalax.0863s0010,
Kalax.0864s0011, Kalax.0865s0003, Kalax.0865s0005, Kalax.0865s0016, Kalax.0865s0020, Kalax.0868s0010, Kalax.0869s0002, Kalax.0870s0006, Kalax.0870s0012, Kalax.0870s0013, Kalax.0870s0017, Kalax.0872s0010, Kalax.0873s0001, Kalax.0873s0014, Kalax.0873s0018, Kalax.0875s0004, Kalax.0875s0012, Kalax.0876s0001, Kalax.0878s0013, Kalax.0879s0010, Kalax.0881s0003, Kalax.0881s0008, Kalax.0883s0010, Kalax.0884s0003, Kalax.0884s0018,
Kalax.0885s0008, Kalax.0887s0003, Kalax.0889s0003, Kalax.0889s0012, Kalax.0894s0001, Kalax.0896s0003, Kalax.0896s0008, Kalax.0896s0009, Kalax.0897s0010, Kalax.0901s0002, Kalax.0901s0003, Kalax.0902s0001, Kalax.0903s0007, Kalax.0904s0016, Kalax.0905s0010, Kalax.0905s0020, Kalax.0906s0003, Kalax.0906s0010, Kalax.0907s0014, Kalax.0909s0012, Kalax.0919s0002, Kalax.0919s0009, Kalax.0925s0015, Kalax.0926s0004, Kalax.0928s0004,
Kalax.0932s0004, Kalax.0933s0010, Kalax.0935s0002, Kalax.0938s0012, Kalax.0938s0013, Kalax.0938s0014, Kalax.0940s0019, Kalax.0943s0009, Kalax.0944s0007, Kalax.0945s0014, Kalax.0947s0005, Kalax.0949s0009, Kalax.0949s0012, Kalax.0949s0016, Kalax.0949s0017, Kalax.0952s0002, Kalax.0952s0004, Kalax.0954s0002, Kalax.0954s0005, Kalax.0956s0004, Kalax.0957s0003, Kalax.0958s0004, Kalax.0960s0006, Kalax.0961s0003, Kalax.0961s0005,
Kalax.0962s0009, Kalax.0966s0009, Kalax.0967s0004, Kalax.0970s0003, Kalax.0973s0005, Kalax.0973s0006, Kalax.0978s0003, Kalax.0982s0006, Kalax.0983s0015, Kalax.0984s0004, Kalax.0984s0006, Kalax.0986s0010, Kalax.0993s0001, Kalax.0994s0001, Kalax.0997s0006, Kalax.0998s0011, Kalax.1002s0005, Kalax.1005s0006, Kalax.1005s0011, Kalax.1006s0007, Kalax.1007s0001, Kalax.1012s0005, Kalax.1015s0001, Kalax.1016s0001, Kalax.1016s0003,
Kalax.1017s0001, Kalax.1017s0004, Kalax.1020s0009, Kalax.1025s0008, Kalax.1027s0002, Kalax.1028s0003, Kalax.1028s0004, Kalax.1028s0011, Kalax.1029s0007, Kalax.1031s0016, Kalax.1032s0007, Kalax.1033s0004, Kalax.1035s0002, Kalax.1036s0004, Kalax.1038s0003, Kalax.1042s0009, Kalax.1043s0001, Kalax.1044s0008, Kalax.1046s0006, Kalax.1049s0014, Kalax.1052s0005, Kalax.1054s0008, Kalax.1056s0002, Kalax.1060s0002, Kalax.1062s0005,
Kalax.1063s0002, Kalax.1064s0003, Kalax.1067s0001, Kalax.1075s0006, Kalax.1082s0001, Kalax.1083s0008, Kalax.1084s0003, Kalax.1087s0001, Kalax.1091s0001, Kalax.1093s0002, Kalax.1093s0012, Kalax.1095s0005, Kalax.1095s0007, Kalax.1103s0011, Kalax.1104s0001, Kalax.1111s0007, Kalax.1114s0008, Kalax.1116s0003, Kalax.1117s0010, Kalax.1118s0005, Kalax.1118s0009, Kalax.1124s0007, Kalax.1127s0007, Kalax.1129s0005, Kalax.1133s0001,
Kalax.1133s0004, Kalax.1133s0005, Kalax.1134s0005, Kalax.1134s0010, Kalax.1135s0001, Kalax.1143s0006, Kalax.1148s0007, Kalax.1150s0001, Kalax.1154s0003, Kalax.1154s0005, Kalax.1155s0003, Kalax.1159s0001, Kalax.1165s0002, Kalax.1166s0004, Kalax.1171s0006, Kalax.1178s0006, Kalax.1180s0008, Kalax.1183s0002, Kalax.1183s0004, Kalax.1184s0001, Kalax.1184s0007, Kalax.1184s0008, Kalax.1185s0008, Kalax.1200s0011, Kalax.1200s0016,
Kalax.1205s0003, Kalax.1206s0007, Kalax.1206s0008, Kalax.1210s0004, Kalax.1213s0002, Kalax.1213s0006, Kalax.1217s0007, Kalax.1219s0004, Kalax.1221s0003, Kalax.1224s0001, Kalax.1240s0005, Kalax.1244s0003, Kalax.1252s0001, Kalax.1258s0001, Kalax.1260s0005, Kalax.1264s0001, Kalax.1268s0001, Kalax.1268s0004, Kalax.1269s0003, Kalax.1269s0004, Kalax.1269s0007, Kalax.1278s0005, Kalax.1281s0005, Kalax.1281s0006, Kalax.1285s0001,
Kalax.1289s0001, Kalax.1289s0004, Kalax.1290s0004, Kalax.1297s0003, Kalax.1304s0003, Kalax.1305s0003, Kalax.1309s0005, Kalax.1309s0006, Kalax.1312s0002, Kalax.1313s0003, Kalax.1314s0008, Kalax.1317s0002, Kalax.1320s0002, Kalax.1321s0006, Kalax.1330s0004, Kalax.1353s0001, Kalax.1356s0002, Kalax.1356s0005, Kalax.1356s0007, Kalax.1359s0004, Kalax.1363s0001, Kalax.1375s0007, Kalax.1376s0003, Kalax.1376s0006, Kalax.1380s0004,
Kalax.1397s0010, Kalax.1401s0001, Kalax.1404s0007, Kalax.1409s0001, Kalax.1411s0002, Kalax.1419s0003, Kalax.1422s0001, Kalax.1423s0003, Kalax.1430s0006, Kalax.1430s0013, Kalax.1448s0001, Kalax.1457s0007, Kalax.1476s0001, Kalax.1482s0002, Kalax.1489s0004, Kalax.1490s0003, Kalax.1497s0001, Kalax.1503s0002, Kalax.1506s0001, Kalax.1507s0001, Kalax.1519s0003, Kalax.1531s0002, Kalax.1543s0002, Kalax.1560s0004, Kalax.1565s0002,
Kalax.1571s0001, Kalax.1575s0004, Kalax.1575s0005, Kalax.1579s0002, Kalax.1580s0003, Kalax.1601s0002, Kalax.1602s0001, Kalax.1608s0002, Kalax.1611s0001, Kalax.1612s0005, Kalax.1614s0002, Kalax.1624s0002, Kalax.1633s0005, Kalax.1655s0001, Kalax.1663s0001, Kalax.1670s0007, Kalax.1678s0002, Kalax.1716s0002, Kalax.1720s0001, Kalax.1734s0002, Kalax.1841s0001, Kalax.2036s0001, Kalax.2044s0001, Kalax.2094s0001, Kalax.2391s0001,
Kalax.2650s0001, Kalax.2772s0001, Kalax.2948s0001

Regulon: Kalax.0125s0032 targets
